Organism: Arabidopsis thaliana
Source: MapMan bin assignment (MapMan store resource 532)

Genes assigned to this bin (10):
- GATL10 (galacturonosyltransferase-like 10)
- GATL2 (galacturonosyltransferase-like 2)
- GATL3 (galacturonosyltransferase-like 3)
- GATL4 (galacturonosyltransferase-like 4)
- GATL5 (galacturonosyltransferase 5)
- GATL6 (galacturonosyltransferase 6)
- GATL7 (galacturonosyltransferase-like 7)
- LGT8 (glucosyl transferase family 8)
- LGT9 (Nucleotide-diphospho-sugar transferases superfamily protein)
- PARVUS (Nucleotide-diphospho-sugar transferases superfamily protein)

MapMan bin: Cell wall organisation > hemicellulose > xylan > biosynthesis > galacturonosyltransferase
Identifier: 21.2.2.1.1
Parent bin: Cell wall organisation > hemicellulose > xylan > biosynthesis
